A KEGG organism pathway
Organism: Anopheles stephensi (Asian malaria mosquito) (Eukaryotes > Animals > Insects > Diptera)
The steps and any description are KEGG's general ones. This genome's genes are matched to them by orthology.

[Genes]
118509359: RING-box protein 1A [K03868; EC 2.3.2.32]
Cul4 (118510145): cullin-4A isoform X1 [K10609]
pic (118508296): DNA damage-binding protein 1 [K10610]
118502574: DNA repair protein complementing XP-C cells homolog [K10838]
Xpc (118502575): DNA repair protein complementing XP-C cells homolog [K10838]
118504347: DNA repair protein complementing XP-C cells homolog isoform X1 [K10838]
118505452: DNA repair protein complementing XP-C cells homolog [K10838]
118517430: UV excision repair protein RAD23 homolog B-like [K10839]
RpII215 (118513996): DNA-directed RNA polymerase II subunit RPB1 [K03006; EC 2.7.7.6]
RpII140 (118504901): DNA-directed RNA polymerase II subunit RPB2 [K03010; EC 2.7.7.6]
RpII33 (118517684): DNA-directed RNA polymerase II subunit RPB3 [K03011]
Polr2D (118507958): DNA-directed RNA polymerase II subunit Rpb4 [K03012]
Rpb5 (118511199): DNA-directed RNA polymerases I, II, and III subunit RPABC1 [K03013]
RpII18 (118510394): DNA-directed RNA polymerases I, II, and III subunit RPABC2 [K03014]
Rpb7 (118506291): DNA-directed RNA polymerase II subunit RPB7 [K03015]
Rpb8 (118503365): DNA-directed RNA polymerases I, II, and III subunit RPABC3 [K03016]
RpII15 (118514664): DNA-directed RNA polymerase II subunit RPB9 [K03017]
Rpb10 (118505995): DNA-directed RNA polymerases I, II, and III subunit RPABC5 [K03007]
Rpb12 (118507341): DNA-directed RNA polymerases I, II, and III subunit RPABC4 [K03009]
Rpb11 (118512571): DNA-directed RNA polymerase II subunit RPB11 [K03008]
Cdk7 (118504956): cyclin-dependent kinase 7 [K02202; EC 2.7.11.22, 2.7.11.23]
Mat1 (118508976): CDK-activating kinase assembly factor MAT1 [K10842]
CycH (118512601): cyclin-H [K06634]
hay (118504059): general transcription and DNA repair factor IIH helicase subunit XPB [K10843; EC 5.6.2.4]
Xpd (118504338): general transcription and DNA repair factor IIH helicase subunit XPD [K10844; EC 5.6.2.3]
Tfb5 (118514154): general transcription factor IIH subunit 5 [K10845]
Tfb1 (118507750): general transcription factor IIH subunit 1 [K03141]
118506071: general transcription factor IIH subunit 2-like [K03142]
118516534: general transcription factor IIH subunit 2-like [K03142]
Tfb4 (118511682): general transcription factor IIH subunit 3 [K03143]
mrn (118503822): general transcription factor IIH subunit 4 [K03144]
mus201 (118509286): DNA repair protein complementing XP-G cells [K10846]
Xpac (118512103): DNA repair protein complementing XP-A cells homolog [K10847]
RpA-70 (118506450): replication protein A 70 kDa DNA-binding subunit [K07466]
RPA2 (118509143): replication protein A 32 kDa subunit [K10739]
118511128: replication protein A 14 kDa subunit B-like [K10740]
mei-9 (118503249): DNA repair endonuclease XPF [K10848; EC 3.1.-.-]
Ercc1 (118503470): DNA excision repair protein ERCC-1 [K10849]
PolD1 (118505959): DNA polymerase delta catalytic subunit [K02327; EC 2.7.7.7]
118509849: DNA polymerase delta subunit 2-like [K02328]
118515318: DNA polymerase delta subunit 2-like isoform X1 [K02328]
PolD3 (118514706): neurofilament heavy polypeptide [K03504]
DNApol-epsilon255 (118507826): DNA polymerase epsilon catalytic subunit 1 [K02324; EC 2.7.7.7]
DNApol-epsilon58 (118507828): DNA polymerase epsilon subunit 2 [K02325; EC 2.7.7.7]
Chrac-14 (118509779): DNA polymerase epsilon subunit 3 [K02326; EC 2.7.7.7]
PolE4 (118511837): DNA polymerase epsilon subunit 4 [K03506; EC 2.7.7.7]
PCNA (118511037): proliferating cell nuclear antigen [K04802]
Gnf1 (118507123): replication factor C subunit 1 [K10754]
118505412: replication factor C subunit 4 [K10755]
RfC4 (118513239): replication factor C subunit 2 [K10755]
RfC3 (118511536): replication factor C subunit 5 [K10756]
RfC38 (118514558): replication factor C subunit 3 [K10756]
DNAlig1 (118512576): DNA ligase 1 isoform X1 [K10747; EC 6.5.1.1, 6.5.1.6, 6.5.1.7]

The pathway described above: Nucleotide excision repair - Anopheles stephensi (Asian malaria mosquito)
KEGG pathway aste03420
Class: Genetic Information Processing > Replication and repair

Nucleotide excision repair (NER) is a mechanism to recognize and repair bulky DNA damage caused by compounds, environmental carcinogens, and exposure to UV-light. In humans hereditary defects in the NER pathway are linked to at least three diseases: xeroderma pigmentosum (XP), Cockayne syndrome (CS), and trichothiodystrophy (TTD). The repair of damaged DNA involves at least 30 polypeptides within two different sub-pathways of NER known as transcription-coupled repair (TCR-NER) and global genome repair (GGR-NER). TCR refers to the expedited repair of lesions located in the actively transcribed strand of genes by RNA polymerase II (RNAP II). In GGR-NER the first step of damage recognition involves XPC-hHR23B complex together with XPE complex (in prokaryotes, uvrAB complex). The following steps of GGR-NER and TCR-NER are similar.

[Related pathways]
RNA polymerase; Ubiquitin mediated proteolysis
